Protein lipoylation via endogenous pathway in Flavobacterium xueshanense

Class: Protein modification. Proteins placed by automatic annotation (unreviewed entries).

Sub-pathway: protein N(6)-(lipoyl)lysine from octanoyl-[acyl-carrier-protein]
Step 1 of 2: lipoyl(octanoyl) transferase (EC 2.3.1.181). Genes: lipB (SAMN04488131_10148, A0A1I1YLU9)
  octanoyl-[ACP] + L-lysyl-[protein] = N(6)-octanoyl-L-lysyl-[protein] + holo-[ACP] + H(+) [RHEA:17665]
Step 2 of 2: lipoyl synthase (EC 2.8.1.8). Genes: lipA (SAMN04488131_10443, A0A1I2DEJ6)
  [[Fe-S] cluster scaffold protein carrying a second [4Fe-4S](2+) cluster] + N(6)-octanoyl-L-lysyl-[protein] + 2 oxidized [2Fe-2S]-[ferredoxin] + 2 S-adenosyl-L-methionine + 4 H(+) = [[Fe-S] cluster scaffold protein] + N(6)-[(R)-dihydrolipoyl]-L-lysyl-[protein] + 4 Fe(3+) + 2 hydrogen sulfide + 2 5'-deoxyadenosine + 2 L-methionine + 2 reduced [2Fe-2S]-[ferredoxin] [RHEA:16585]
